Lipoic acid metabolism - Candidatus Brevifilum fermentans
KEGG pathway abat00785
Organism: Candidatus Brevifilum fermentans (Prokaryotes > Bacteria > Chloroflexota > Brevifilum)
The steps and any description are KEGG's general ones. This genome's genes are matched to them by orthology.
Only part of this genome's gene assignments is listed here.
Class: Metabolism > Metabolism of cofactors and vitamins

## Pyruvate oxidation, pyruvate => acetyl-CoA (module M00307, complete in this genome)
1. Pyruvate + Thiamin diphosphate => 2-(alpha-Hydroxyethyl)thiamine diphosphate. Pyruvate + Thiamin diphosphate <=> 2-(alpha-Hydroxyethyl)thiamine diphosphate + CO2 (R00014, EC 1.2.4.1). Catalysed by pyruvate dehydrogenase E1 component subunit alpha: pdhA (CFX1CAM_1726); pyruvate dehydrogenase E1 component subunit beta: pdhB (CFX1CAM_1725).
2. 2-(alpha-Hydroxyethyl)thiamine diphosphate + Enzyme N6-(lipoyl)lysine <=> [Dihydrolipoyllysine-residue acetyltransferase] S-acetyldihydrolipoyllysine + Thiamin diphosphate (R03270, EC 1.2.4.1). Catalysed by pyruvate dehydrogenase E1 component subunit alpha: pdhA; pyruvate dehydrogenase E1 component subunit beta: pdhB.
3. [Dihydrolipoyllysine-residue acetyltransferase] S-acetyldihydrolipoyllysine => Acetyl-CoA + Enzyme N6-(dihydrolipoyl)lysine. Acetyl-CoA + Enzyme N6-(dihydrolipoyl)lysine <=> CoA + [Dihydrolipoyllysine-residue acetyltransferase] S-acetyldihydrolipoyllysine (R02569, EC 2.3.1.12). Catalysed by pyruvate dehydrogenase E2 component (dihydrolipoyllysine-residue acetyltransferase): pdhC (CFX1CAM_1724), CFX1CAM_2220.
- Alternative to steps 1-3: Pyruvate => Acetyl-CoA. Pyruvate + CoA + NAD+ <=> Acetyl-CoA + CO2 + NADH + H+ (R00209, EC 1.2.1.104). Catalysed by pyruvate dehydrogenase E1 component subunit alpha: pdhA; pyruvate dehydrogenase E1 component subunit beta: pdhB; dihydrolipoyl dehydrogenase: lpd (CFX1CAM_0237); pyruvate dehydrogenase E2 component (dihydrolipoyllysine-residue acetyltransferase): pdhC, CFX1CAM_2220. Alternatively: 2 Reduced ferredoxin + Acetyl-CoA + CO2 + 2 H+ <=> 2 Oxidized ferredoxin + Pyruvate + CoA (R01196, EC 1.2.7.1). Catalysed by pyruvate-ferredoxin/flavodoxin oxidoreductase: CFX1CAM_0326. Alternatively: Pyruvate + CoA + Oxidized flavodoxin <=> Acetyl-CoA + CO2 + Reduced flavodoxin (R10866, EC 1.2.8.1). Catalysed by pyruvate-ferredoxin/flavodoxin oxidoreductase: CFX1CAM_0326.
4. Enzyme N6-(dihydrolipoyl)lysine <=> Enzyme N6-(lipoyl)lysine. Enzyme N6-(dihydrolipoyl)lysine + NAD+ <=> Enzyme N6-(lipoyl)lysine + NADH + H+ (R07618, EC 1.8.1.4). Catalysed by dihydrolipoyl dehydrogenase: lpd.

## Lipoic acid biosynthesis, plants and bacteria, octanoyl-ACP => dihydrolipoyl-E2/H (module M00881, partly present)
1. Octanoyl-[acp] => [Lipoyl-carrier protein E2]-N6-octanoyl-L-lysine. Reaction R12427.
2. [Lipoyl-carrier protein E2]-N6-octanoyl-L-lysine => Enzyme N6-(dihydrolipoyl)lysine. [Lipoyl-carrier protein E2]-N6-octanoyl-L-lysine + [Fe-S] cluster scaffold protein carrying a [4Fe-4S]2+ cluster + 2 S-Adenosyl-L-methionine + 2 Reduced [2Fe-2S] ferredoxin + 8 H+ <=> Enzyme N6-(dihydrolipoyl)lysine + [Fe-S] cluster scaffold protein + 2 Hydrogen sulfide + 4 Fe2+ + 2 L-Methionine + 2 5'-Deoxyadenosine + 2 Oxidized [2Fe-2S] ferredoxin (R12423, EC 2.8.1.8). Catalysed by lipoyl synthase: lipA (CFX1CAM_1669).
3. From the substrate of step 1: Octanoyl-[acp] => [Glycine cleavage system H]-N6-octanoyl-L-lysine. Octanoyl-[acp] + Glycine cleavage system H <=> [Glycine cleavage system H]-N6-octanoyl-L-lysine + Acyl-carrier protein (R12428, EC 2.3.1.181). Catalysed by lipoyl(octanoyl) transferase: lipM (CFX1CAM_1671).
4. [Glycine cleavage system H]-N6-octanoyl-L-lysine => Dihydrolipoylprotein. [Glycine cleavage system H]-N6-octanoyl-L-lysine + [Fe-S] cluster scaffold protein carrying a [4Fe-4S]2+ cluster + 2 S-Adenosyl-L-methionine + 2 Reduced [2Fe-2S] ferredoxin + 8 H+ <=> Dihydrolipoylprotein + [Fe-S] cluster scaffold protein + 2 Hydrogen sulfide + 4 Fe2+ + 2 L-Methionine + 2 5'-Deoxyadenosine + 2 Oxidized [2Fe-2S] ferredoxin (R12424, EC 2.8.1.8). Catalysed by lipoyl synthase: lipA.

## Glycine cleavage system (module M00621, partly present)
1. Glycine + Lipoylprotein <=> [Protein]-S8-aminomethyldihydrolipoyllysine + CO2 (R03425, EC 1.4.4.2). Catalysed by glycine cleavage system P protein (glycine dehydrogenase) subunit 1: gcvPA (CFX1CAM_1270); glycine cleavage system P protein (glycine dehydrogenase) subunit 2: gcvPB (CFX1CAM_1269).
2. [Protein]-S8-aminomethyldihydrolipoyllysine + Tetrahydrofolate <=> Dihydrolipoylprotein + 5,10-Methylenetetrahydrofolate + Ammonia. Reaction R04125.
3. Dihydrolipoylprotein <=> Lipoylprotein. Dihydrolipoylprotein + NAD+ <=> Lipoylprotein + NADH + H+ (R03815, EC 1.8.1.4). Catalysed by dihydrolipoyl dehydrogenase: lpd.
4. From the substrate of step 2: Glycine + Tetrahydrofolate => Ammonia + 5,10-Methylenetetrahydrofolate. Glycine + Tetrahydrofolate + NAD+ <=> 5,10-Methylenetetrahydrofolate + Ammonia + CO2 + NADH + H+ (R01221, EC 1.4.1.27). Catalysed by glycine cleavage system P protein (glycine dehydrogenase) subunit 1: gcvPA; glycine cleavage system P protein (glycine dehydrogenase) subunit 2: gcvPB; dihydrolipoyl dehydrogenase: lpd; glycine cleavage system H protein: gcvH (CFX1CAM_1271).

## Further reactions
- Links Enzyme N6-(dihydrolipoyl)lysine + 2-Methylpropanoyl-CoA and [Dihydrolipoyllysine-residue (2-methylpropanoyl)transferase] S-(2-methylpropanoyl)dihydrolipoyllysine. 2-Methylpropanoyl-CoA + Enzyme N6-(dihydrolipoyl)lysine <=> CoA + [Dihydrolipoyllysine-residue (2-methylpropanoyl)transferase] S-(2-methylpropanoyl)dihydrolipoyllysine (R02662, EC 2.3.1.168). Catalysed by 2-oxoisovalerate dehydrogenase E2 component (dihydrolipoyl transacylase): CFX1CAM_0236.
- Links Enzyme N6-(dihydrolipoyl)lysine + (S)-2-Methylbutanoyl-CoA and [Dihydrolipoyllysine-residue (2-methylpropanoyl)transferase] S-(2-methylbutanoyl)dihydrolipoyllysine. (S)-2-Methylbutanoyl-CoA + Enzyme N6-(dihydrolipoyl)lysine <=> CoA + [Dihydrolipoyllysine-residue (2-methylpropanoyl)transferase] S-(2-methylbutanoyl)dihydrolipoyllysine (R03174, EC 2.3.1.168). Catalysed by 2-oxoisovalerate dehydrogenase E2 component (dihydrolipoyl transacylase): CFX1CAM_0236.
- Links Enzyme N6-(dihydrolipoyl)lysine + 3-Methylbutanoyl-CoA and [Dihydrolipoyllysine-residue (2-methylpropanoyl)transferase] S-(3-methylbutanoyl)dihydrolipoyllysine. 3-Methylbutanoyl-CoA + Enzyme N6-(dihydrolipoyl)lysine <=> CoA + [Dihydrolipoyllysine-residue (2-methylpropanoyl)transferase] S-(3-methylbutanoyl)dihydrolipoyllysine (R04097, EC 2.3.1.168). Catalysed by 2-oxoisovalerate dehydrogenase E2 component (dihydrolipoyl transacylase): CFX1CAM_0236.
- Links Thiamin diphosphate + 3-Methyl-2-oxobutanoic acid and 2-Methyl-1-hydroxypropyl-ThPP. 3-Methyl-2-oxobutanoic acid + Thiamin diphosphate <=> 2-Methyl-1-hydroxypropyl-ThPP + CO2 (R07599, EC 1.2.4.4). Catalysed by 2-oxoisovalerate dehydrogenase E1 component subunit alpha: bfmBAA (CFX1CAM_0234); 2-oxoisovalerate dehydrogenase E1 component subunit beta: bfmBAB (CFX1CAM_0235).
- Links 2-Methyl-1-hydroxypropyl-ThPP + Enzyme N6-(lipoyl)lysine and Thiamin diphosphate + [Dihydrolipoyllysine-residue (2-methylpropanoyl)transferase] S-(2-methylpropanoyl)dihydrolipoyllysine. 2-Methyl-1-hydroxypropyl-ThPP + Enzyme N6-(lipoyl)lysine <=> [Dihydrolipoyllysine-residue (2-methylpropanoyl)transferase] S-(2-methylpropanoyl)dihydrolipoyllysine + Thiamin diphosphate (R07600, EC 1.2.4.4). Catalysed by 2-oxoisovalerate dehydrogenase E1 component subunit alpha: bfmBAA; 2-oxoisovalerate dehydrogenase E1 component subunit beta: bfmBAB.
- Links Thiamin diphosphate + 4-Methyl-2-oxopentanoate and 3-Methyl-1-hydroxybutyl-ThPP. 4-Methyl-2-oxopentanoate + Thiamin diphosphate <=> 3-Methyl-1-hydroxybutyl-ThPP + CO2 (R07601, EC 1.2.4.4). Catalysed by 2-oxoisovalerate dehydrogenase E1 component subunit alpha: bfmBAA; 2-oxoisovalerate dehydrogenase E1 component subunit beta: bfmBAB.
- Links 3-Methyl-1-hydroxybutyl-ThPP + Enzyme N6-(lipoyl)lysine and Thiamin diphosphate + [Dihydrolipoyllysine-residue (2-methylpropanoyl)transferase] S-(3-methylbutanoyl)dihydrolipoyllysine. 3-Methyl-1-hydroxybutyl-ThPP + Enzyme N6-(lipoyl)lysine <=> [Dihydrolipoyllysine-residue (2-methylpropanoyl)transferase] S-(3-methylbutanoyl)dihydrolipoyllysine + Thiamin diphosphate (R07602, EC 1.2.4.4). Catalysed by 2-oxoisovalerate dehydrogenase E1 component subunit alpha: bfmBAA; 2-oxoisovalerate dehydrogenase E1 component subunit beta: bfmBAB.
- Links Thiamin diphosphate + (S)-3-Methyl-2-oxopentanoic acid and 2-Methyl-1-hydroxybutyl-ThPP. (S)-3-Methyl-2-oxopentanoic acid + Thiamin diphosphate <=> 2-Methyl-1-hydroxybutyl-ThPP + CO2 (R07603, EC 1.2.4.4). Catalysed by 2-oxoisovalerate dehydrogenase E1 component subunit alpha: bfmBAA; 2-oxoisovalerate dehydrogenase E1 component subunit beta: bfmBAB.
- Links 2-Methyl-1-hydroxybutyl-ThPP + Enzyme N6-(lipoyl)lysine and Thiamin diphosphate + [Dihydrolipoyllysine-residue (2-methylpropanoyl)transferase] S-(2-methylbutanoyl)dihydrolipoyllysine. 2-Methyl-1-hydroxybutyl-ThPP + Enzyme N6-(lipoyl)lysine <=> [Dihydrolipoyllysine-residue (2-methylpropanoyl)transferase] S-(2-methylbutanoyl)dihydrolipoyllysine + Thiamin diphosphate (R07604, EC 1.2.4.4). Catalysed by 2-oxoisovalerate dehydrogenase E1 component subunit alpha: bfmBAA; 2-oxoisovalerate dehydrogenase E1 component subunit beta: bfmBAB.

## Modules complete in this genome
- Pyruvate oxidation, pyruvate => acetyl-CoA (M00307)
